# External stimuli response > toxic compounds

Organism: Arabidopsis thaliana
Source: MapMan bin assignment (PLAZA 5.0)

External stimuli response > toxic compounds > heavy metal (5):
AtMT4a, AtMT4b, MT2A, MT2B, MT3

External stimuli response > toxic compounds > arsenic (15):
ABCC1 ABCC11 ABCC12 ABCC2 AT2G17850 AT2G21045 CAD1 CDC25 GSTL1 GSTL2 GSTL3 PCS2 SEN1 STR16 STR18

Identifier: 26.7
Parent bin: External stimuli response
Child terms with annotated genes: External stimuli response > toxic compounds > heavy metal (5); External stimuli response > toxic compounds > arsenic (15)
